Organism: Monilinia fructigena. Proteins placed by automatic annotation (unreviewed entries).

Sub-pathway: (R)-lactate from methylglyoxal
Step 2 of 2: hydroxyacylglutathione hydrolase (EC 3.1.2.6). Genes: DID88_008505 (A0A395J5L5)
  an S-(2-hydroxyacyl)glutathione + H2O = a 2-hydroxy carboxylate + glutathione + H(+) [RHEA:21864]

Pathway: methylglyoxal degradation (secondary metabolite metabolism) in Monilinia fructigena.
